Siroheme biosynthesis in Yoonia maritima

Class: Porphyrin-containing compound metabolism. Proteins placed by automatic annotation (unreviewed entries).

Sub-pathway: sirohydrochlorin from precorrin-2
Step 1 of 1: precorrin-2 dehydrogenase (EC 1.3.1.76). Genes: CLV80_103243 (A0A2T0W284), CLV80_102272 (A0A2T0W3P0)
  precorrin-2 + NAD(+) = sirohydrochlorin + NADH + 2 H(+) [RHEA:15613]

Not placed at a step:
Other members. Genes: CLV80_103101 (A0A2T0W1D6)
